# Vesicle trafficking > post-Golgi trafficking > vesicle tethering > GARP/EARP complexes > component VPS53/HIT1

Organism: Setaria viridis
Source: MapMan bin assignment (PLAZA 5.0)

Genes assigned to this bin (1):
- LOC117855593 (vacuolar protein sorting-associated protein 53 A)

Identifier: 22.3.4.8.3
Parent bin: Vesicle trafficking > post-Golgi trafficking > vesicle tethering > GARP/EARP complexes
